Organism: Aquilegia oxysepala
Source: MapMan bin assignment (PLAZA 5.0)

Reductase (1):
Aqoxy5G00100

Reductase (2):
Aqoxy6G01224, Aqoxy6G01225

MapMan bin: Protein modification > S-nitrosylation
Identifier: 18.7
Parent bin: Protein modification
Child terms with annotated genes: Protein modification > S-nitrosylation > S-nitrosoglutathione reductase (GSNOR) (1); Protein modification > S-nitrosylation > protein-S-nitrosothiol reductase (TRX5) (2)
